Organism: Cucumis sativus
Source: MapMan bin assignment (MapMan store resource 536)

Genes assigned to this bin (5):
csav3_7g008380, csav3_7g008420, csav3_4g028950, csav3_4g028960, csav3_4g028910

MapMan bin: Phytohormone action > cytokinin > conjugation and degradation > zeatin O-glucosyltransferase (ZOG)
Identifier: 11.4.3.1
Parent bin: Phytohormone action > cytokinin > conjugation and degradation
